Molybdopterin biosynthesis in Streptomyces eurocidicus

Class: Cofactor biosynthesis. Proteins placed by automatic annotation (unreviewed entries).

Member: molybdopterin molybdotransferase (EC 2.10.1.1). Genes: AF335_23300 (A0A2N8NSW3)
  adenylyl-molybdopterin + molybdate = Mo-molybdopterin + AMP + H(+) [RHEA:35047]
Member: GTP 3',8-cyclase (EC 4.1.99.22). Genes: moaA (AF335_32620, A0A2N8NM75)
  GTP + AH2 + S-adenosyl-L-methionine = (8S)-3',8-cyclo-7,8-dihydroguanosine 5'-triphosphate + 5'-deoxyadenosine + L-methionine + A + H(+) [RHEA:49576]
Member: cyclic pyranopterin monophosphate synthase (EC 4.6.1.17). Genes: moaC (AF335_23305, A0A2N8NSL8)
  (8S)-3',8-cyclo-7,8-dihydroguanosine 5'-triphosphate = cyclic pyranopterin phosphate + diphosphate [RHEA:49580]
Other members. Genes: AF335_23310 (A0A2N8NSM6)
